Organism: Vaccinium macrocarpon
Source: MapMan bin assignment (PLAZA 5.0)

Genes assigned to this bin (1):
- vmacro17301

MapMan bin: Cell cycle organisation > germline development > male germ cell division > regulatory factor (DAZ)
Identifier: 13.7.1.2
Parent bin: Cell cycle organisation > germline development > male germ cell division
